EMBL GEMs Methyloceanibacter marginalis R 67177: Transport
Organism: Methyloceanibacter marginalis R 67177
55 reactions and 27 genes.
The model file names no subsystems; reactions are grouped by the subsystem or pathway that their identifiers have in BiGG, VMH, KEGG or MetaCyc, so a group may be only a fragment of its pathway.

1. 2 Phosphoglycolate transport inout via proton symport (2PGLYCt6)
   H+ [extracellular space] + 2-Phosphoglycolate [extracellular space] <=> 2-Phosphoglycolate [cytosol] + H+ [cytosol]

2. 3  AMP transport inout via proton symport (3AMPt6)
   3'-AMP [extracellular space] + H+ [extracellular space] <=> H+ [cytosol] + 3'-AMP [cytosol]

3. 5 Methylthio D ribose transport inout via proton symport (5MTRt2)
   5-Methylthio-D-ribose [extracellular space] + H+ [extracellular space] <=> 5-Methylthio-D-ribose [cytosol] + H+ [cytosol]

4. 4 aminobenzoate extracellular to cytosol (ABZtex)
   4-Aminobenzoate [extracellular space] <=> 4-Aminobenzoate [cytosol]

5. Acetoin transport via ABC system (ACTNabc)
   ATP [cytosol] + H2O [cytosol] + R Acetoin [extracellular space] => ADP [cytosol] + H+ [cytosol] + Phosphate [cytosol] + R Acetoin [cytosol]

6. Agmatine/putrescine antiporter (periplasm) (AGMPTRCtpp)
   Putrescine [cytosol] + Agmatine [periplasm] <=> Agmatine [cytosol] + Putrescine [periplasm]
   Genes: WP_083238316.1

7. L-alanine transport via ABC system (ALAabc)
   ATP [cytosol] + H2O [cytosol] + L-Alanine [extracellular space] => ADP [cytosol] + L-Alanine [cytosol] + H+ [cytosol] + Phosphate [cytosol]
   Genes: WP_069622981.1 and WP_069624640.1 and WP_069624962.1 and WP_069624966.1 and WP_083238004.1

8. Calcium transport inout via proton antiporter (CAt4)
   Calcium [cytosol] + H+ [extracellular space] <=> H+ [cytosol] + Calcium [extracellular space]
   Genes: WP_069624875.1

9. Choline sulfate transport in via ABC system (CHOLSabc_1)
   ATP [cytosol] + H2O [cytosol] + Choline sulfate [extracellular space] => ADP [cytosol] + H+ [cytosol] + Phosphate [cytosol] + Choline sulfate [cytosol]

10. Citrulline reversible transport via proton symport (CITRt2r)
   H+ [extracellular space] + L-Citrulline [extracellular space] <=> L-Citrulline [cytosol] + H+ [cytosol]

11. Chloride transport via proton antiport (2:1) (periplasm) (CLt3r_2)
   H+ [cytosol] + 2 Chloride [extracellular space] <=> 2 Chloride [cytosol] + H+ [extracellular space]

12. COAt
   Coenzyme A [extracellular space] <=> Coenzyme A [cytosol]

13. Cobalt (Co+2) transport via diffusion (extracellular to cytoplasm) (COBALTt5)
   Co2+ [cytosol] <=> Co2+ [extracellular space]

14. Diacetyl transport out via proton antiport (DACTt3)
   H+ [extracellular space] + Diacetyl [cytosol] => H+ [cytosol] + Diacetyl [extracellular space]

15. D-alanine transport via proton symport (DALAt2r)
   D-Alanine [extracellular space] + H+ [extracellular space] <=> D-Alanine [cytosol] + H+ [cytosol]
   Genes: WP_069623804.1

16. D-serine transport via proton symport (DSERt2)
   H+ [extracellular space] + D-Serine [extracellular space] <=> H+ [cytosol] + D-Serine [cytosol]
   Genes: WP_069623804.1

17. DTMP transport inout via proton symport (DTMPt6)
   DTMP [extracellular space] + H+ [extracellular space] <=> DTMP [cytosol] + H+ [cytosol]

18. Ethanolamine transport inout via proton symport (ETHAt6)
   Ethanolamine [extracellular space] + H+ [extracellular space] => Ethanolamine [cytosol] + H+ [cytosol]
   Genes: WP_083238275.1

19. Iron (II) transport via ABC system (FE2abc)
   ATP [cytosol] + H2O [cytosol] + Fe2+ [extracellular space] => ADP [cytosol] + Fe2+ [cytosol] + H+ [cytosol] + Phosphate [cytosol]
   Genes: WP_083238060.1

20. Iron (III) transport via ABC system (FE3abc), EC 3.6.3.30
   ATP [cytosol] + H2O [cytosol] + Fe3+ [extracellular space] => ADP [cytosol] + Fe3+ [cytosol] + H+ [cytosol] + Phosphate [cytosol]
   Genes: WP_083238060.1

21. Fumarate reversible transport via symport (FUMt2r)
   Fumarate [extracellular space] + H+ [extracellular space] <=> Fumarate [cytosol] + H+ [cytosol]

22. Glucose 1 phosphate transport via phosphate antiport (G1Pt6_2)
   2 Phosphate [cytosol] + D-Glucose 1-phosphate [extracellular space] => D-Glucose 1-phosphate [cytosol] + 2 Phosphate [extracellular space]

23. D galactose transport in via proton symport (GALt2)
   D-Galactose [extracellular space] + H+ [extracellular space] => D-Galactose [cytosol] + H+ [cytosol]

24. D-glucuronate transport via proton symport, reversible (GLCURt2r)
   D-Glucuronate [extracellular space] + H+ [extracellular space] <=> D-Glucuronate [cytosol] + H+ [cytosol]

25. Glycine betaine transport via proton symport, reversible (GLYBt2r)
   Glycine betaine [extracellular space] + H+ [extracellular space] <=> Glycine betaine [cytosol] + H+ [cytosol]
   Genes: WP_069624764.1

26. Glycerol-3-phosphate : phosphate antiporter (GLYC3Pt6)
   Phosphate [cytosol] + Glycerol 3-phosphate [extracellular space] => Glycerol 3-phosphate [cytosol] + Phosphate [extracellular space]

27. H2CO3TP
   Carbonic acid [extracellular space] <=> Carbonic acid [cytosol]

28. Hexadecanoate transport via proton symport (HDCAt2pp)
   H+ [periplasm] + Hexadecanoate (n-C16:0) [periplasm] => H+ [cytosol] + Hexadecanoate (n-C16:0) [cytosol]

29. L-isoleucine transport via ABC system (ILEabc)
   ATP [cytosol] + H2O [cytosol] + L-Isoleucine [extracellular space] => ADP [cytosol] + H+ [cytosol] + L-Isoleucine [cytosol] + Phosphate [cytosol]
   Genes: WP_069622981.1 and WP_069624640.1 and WP_069624962.1 and WP_069624966.1 and WP_083238004.1

30. Potassium transport via uniport (facilitated diffusion) (Kt1)
   Potassium [extracellular space] => Potassium [cytosol]
   Genes: WP_069624113.1

31. L-leucine transport via ABC system (LEUabc)
   ATP [cytosol] + H2O [cytosol] + L-Leucine [extracellular space] => ADP [cytosol] + H+ [cytosol] + L-Leucine [cytosol] + Phosphate [cytosol]
   Genes: WP_069622981.1 and WP_069624640.1 and WP_069624962.1 and WP_069624966.1 and WP_083238004.1

32. MALTHPabc
   ATP [cytosol] + H2O [cytosol] + Maltoheptaose [extracellular space] => ADP [cytosol] + H+ [cytosol] + Maltoheptaose [cytosol] + Phosphate [cytosol]

33. MAN1P transport inout via proton symport (MAN1Pt6)
   H+ [extracellular space] + D-Mannose 1-phosphate [extracellular space] <=> H+ [cytosol] + D-Mannose 1-phosphate [cytosol]

34. Magnesium transport in/out via permease (no H+) (MGt5)
   Magnesium [extracellular space] => Magnesium [cytosol]
   Genes: WP_069623177.1 or WP_069624190.1

35. Manganese transport in via proton symport (MNt2)
   H+ [extracellular space] + Mn2+ [extracellular space] => H+ [cytosol] + Mn2+ [cytosol]

36. Ammonia ireversible transport (periplasm) (NH4tpp_1)
   H+ [periplasm] + Ammonium [periplasm] => H+ [cytosol] + Ammonium [cytosol]
   Genes: WP_083238110.1

37. Nitrate transport in via nitrite antiport (NO3t7)
   Nitrite [cytosol] + Nitrate [extracellular space] => Nitrate [cytosol] + Nitrite [extracellular space]

38. O-antigen unit (O5) translocase (OAO5t3pp)
   H+ [periplasm] + Undecaprenyl diphosphate galactose-rhamnose-mannose-abequose-acetyl [cytosol] => H+ [cytosol] + Undecaprenyl diphosphate galactose-rhamnose-mannose-abequose-acetyl [periplasm]

39. O-antigen unit (O5) translocase (OAO5t3ex)
   Undecaprenyl diphosphate galactose-rhamnose-mannose-abequose-acetyl [periplasm] => Undecaprenyl diphosphate galactose-rhamnose-mannose-abequose-acetyl [extracellular space]

40. Octadecanoate transport via proton symport (OCDCAt2pp)
   H+ [periplasm] + Octadecanoate (n-C18:0) [periplasm] => H+ [cytosol] + Octadecanoate (n-C18:0) [cytosol]

41. Octadecenoate transport via proton symport (OCDCEAt2pp)
   H+ [periplasm] + Octadecenoate (n-C18:1) [periplasm] => H+ [cytosol] + Octadecenoate (n-C18:1) [cytosol]

42. PACt2r
   H+ [extracellular space] + Phenylacetic acid [extracellular space] <=> H+ [cytosol] + Phenylacetic acid [cytosol]

43. Phosphate transport via ABC system (PIabc), EC 3.6.3.27
   ATP [cytosol] + H2O [cytosol] + Phosphate [extracellular space] => ADP [cytosol] + H+ [cytosol] + 2 Phosphate [cytosol]
   Genes: WP_083237966.1 or (WP_069622781.1 and WP_069622786.1 and WP_083237965.1 and WP_083237966.1)

44. QUINtex
   Quinate [extracellular space] <=> Quinate [periplasm]
   Genes: WP_083238588.1

45. Sulfate transport in via proton symport (SO4t2)
   H+ [extracellular space] + Sulfate [extracellular space] => H+ [cytosol] + Sulfate [cytosol]
   Genes: WP_069624792.1

46. Tartrate/succinate antiporter (TARTRt7)
   Succinate [cytosol] + L-tartrate [extracellular space] <=> L-tartrate [cytosol] + Succinate [extracellular space]
   Genes: WP_069623382.1

47. Taurine transport via ABC system (TAURabc), EC 3.6.3.36
   ATP [cytosol] + H2O [cytosol] + Taurine [extracellular space] => ADP [cytosol] + H+ [cytosol] + Phosphate [cytosol] + Taurine [cytosol]
   Genes: WP_069624957.1 and WP_083238118.1 and WP_083238119.1

48. UMP transport in via proton symport (UMPt6)
   H+ [extracellular space] + UMP [extracellular space] <=> H+ [cytosol] + UMP [cytosol]

49. Urate permease (URATEt_1)
   H+ [extracellular space] + Urate [extracellular space] <=> H+ [cytosol] + Urate [cytosol]

50. L-valine transport via ABC system (VALabc)
   ATP [cytosol] + H2O [cytosol] + L-Valine [extracellular space] => ADP [cytosol] + H+ [cytosol] + Phosphate [cytosol] + L-Valine [cytosol]
   Genes: WP_069622981.1 and WP_069624640.1 and WP_069624962.1 and WP_069624966.1 and WP_083238004.1

51. Citrate transport in via Zn complex (CITt15)
   Citrate [extracellular space] + H+ [extracellular space] + Zinc [extracellular space] => Citrate [cytosol] + H+ [cytosol] + Zinc [cytosol]

52. Zinc transport out via antiport (ZN2t4)
   Zinc [cytosol] + H+ [extracellular space] + Potassium [extracellular space] => H+ [cytosol] + Potassium [cytosol] + Zinc [extracellular space]
   Genes: WP_069623189.1

53. Zinc transport via ABC system (ZNabc), EC 3.6.3.5
   ATP [cytosol] + H2O [cytosol] + Zinc [extracellular space] => ADP [cytosol] + H+ [cytosol] + Phosphate [cytosol] + Zinc [cytosol]

54. Copper transport via ABC system (Cuabc), EC 3.6.3.4
   ATP [cytosol] + H2O [cytosol] + Cu2+ [extracellular space] => ADP [cytosol] + Cu2+ [cytosol] + H+ [cytosol] + Phosphate [cytosol]

55. Copper export via ATPase (Cut1), EC 3.6.3.4
   ATP [cytosol] + Cu2+ [cytosol] + H2O [cytosol] => ADP [cytosol] + H+ [cytosol] + Phosphate [cytosol] + Cu2+ [extracellular space]
   Genes: WP_069624489.1

Genes: WP_083238316.1, WP_069622981.1, WP_069624640.1, WP_069624962.1, WP_069624966.1, WP_083238004.1, WP_069624875.1, WP_069624489.1, WP_069623804.1, WP_083238275.1, WP_083238060.1, WP_069624764.1, WP_069624113.1, WP_069623177.1, WP_069624190.1, WP_083238110.1, WP_083237966.1, WP_069622781.1, WP_069622786.1, WP_083237965.1, WP_083238588.1, WP_069624792.1, WP_069623382.1, WP_069624957.1, WP_083238118.1, WP_083238119.1, WP_069623189.1